TRNA-queuosine biosynthesis in Ramlibacter henchirensis

Class: tRNA modification. Proteins placed by automatic annotation (unreviewed entries).

Member: preQ1 synthase (EC 1.7.1.13). Genes: queF (EZ313_01370, A0A4Z0C1F6)
  7-aminomethyl-7-carbaguanine + 2 NADP(+) = 7-cyano-7-carbaguanine + 2 NADPH + 3 H(+) [RHEA:13409]
Member: tRNA-guanosine(34) preQ1 transglycosylase (EC 2.4.2.29). Genes: tgt (EZ313_09910, A0A4Z0CA02)
  7-aminomethyl-7-carbaguanine + guanosine(34) in tRNA = 7-aminomethyl-7-carbaguanosine(34) in tRNA + guanine [RHEA:24104]
Member: S-adenosylmethionine:tRNA ribosyltransferase-isomerase (EC 2.4.99.17). Genes: queA (EZ313_09915, A0A4Z0C922)
  7-aminomethyl-7-carbaguanosine(34) in tRNA + S-adenosyl-L-methionine = epoxyqueuosine(34) in tRNA + adenine + L-methionine + 2 H(+) [RHEA:32155]
Member: epoxyqueuosine reductase (EC 1.17.99.6). Genes: queG (EZ313_03600, A0A4Z0C2K7)
  epoxyqueuosine(34) in tRNA + AH2 = queuosine(34) in tRNA + A + H2O [RHEA:32159]
